One subsystem of AGORA2 Bacillus pseudomycoides Rock1 4, a genome-scale metabolic model of Bacillus pseudomycoides Rock1 4, version 2.01: 36 reactions and 46 genes.

- 5-Deoxyadenosine + Water => 5-deoxyribose + Adenine in the cytosol. 5-deoxyadenosine nuclosidase, no gene assigned.
- N(2)-acetyl-L-ornithine + 2-Oxoglutarate <=> 2-acetamido-5-oxopentanoate + L-glutamate in the cytosol. acetylornithine transaminase (EC 2.6.1.11), encoded by 526998.3.2137_7.peg.
- ATP + L-glutamate => ADP + L-Glutamate 5-phosphate in the cytosol. glutamate 5-kinase (EC 2.7.2.11), encoded by 526998.3.745.peg.
- L-Glutamate 5-phosphate + proton + Nicotinamide adenine dinucleotide phosphate - reduced <=> L-Glutamate 5-semialdehyde + Nicotinamide adenine dinucleotide phosphate + hydrogenphosphate in the cytosol. Glutamate-5-semialdehyde dehydrogenase, reversible (EC 1.2.1.41), encoded by 526998.3.746.peg.
- N(2)-acetyl-L-ornithine + L-glutamate <=> N-acetyl-L-glutamate(2-) + Ornithine in the cytosol. ornithine transacetylase (EC 2.3.1.35), encoded by 526998.3.634_17.peg.
- N-acetyl-L-glutamate(2-) + ATP => N-acetyl-L-gamma-glutamyl phosphate(3-) + ADP in the cytosol. acetylglutamate kinase (EC 2.7.2.8), encoded by 526998.3.2138_19_1.peg.
- Ornithine => Ammonium + L-proline in the cytosol. ornithine cyclodeaminase (EC 4.3.1.12), encoded by 526998.3.1074.peg.
- Nicotinamide adenine dinucleotide phosphate + L-proline <=> 1-Pyrroline-5-carboxylate + 2 proton + Nicotinamide adenine dinucleotide phosphate - reduced in the cytosol. L-ProlineNADP+ 5-oxidoreductase (EC 1.5.1.2), encoded by (Bacillus_pseudomycoides_Rock1_4__.RAST.CDS.3513 or Bacillus_pseudomycoides_Rock1_4__.RAST.CDS.3514 or Bacillus_pseudomycoides_Rock1_4__.RAST.CDS.2156 or Bacillus_pseudomycoides_Rock1_4__.RAST.CDS.218) or Bacillus_pseudomycoides_Rock1_4__.RAST.CDS.3782.
- 2-Oxoglutarate + O2 + L-proline => trans-4-hydroxy-L-proline + Carbon dioxide + Succinate in the cytosol. L-Proline,2-oxoglutarate:oxygen oxidoreductase (4-hydroxylating) (EC 1.14.11.2), encoded by Bacillus_pseudomycoides_Rock1_4__.RAST.CDS.826 or Bacillus_pseudomycoides_Rock1_4__.RAST.CDS.3948.
- trans-4-hydroxy-L-proline <=> cis-4-Hydroxy-D-proline in the cytosol. trans-4-Hydroxy-L-proline 2-epimerase (EC 5.1.1.8), encoded by Bacillus_pseudomycoides_Rock1_4__.RAST.CDS.2365.
- cis-4-Hydroxy-D-proline + O2 => 1-Pyrroline-4-hydroxy-2-carboxylate + Hydrogen peroxide + proton in the cytosol. cis-4-Hydroxy-D-proline:oxygen oxidoreductase (deaminating) (EC 1.4.3.3), encoded by Bacillus_pseudomycoides_Rock1_4__.RAST.CDS.2364.
- 1-Pyrroline-4-hydroxy-2-carboxylate + Water + proton <=> 2,5-Dioxopentanoate + Ammonium in the cytosol. 1-Pyrroline-4-hydroxy-2-carboxylate aminohydrolase (decyclizing) (EC 3.5.4.22), encoded by Bacillus_pseudomycoides_Rock1_4__.RAST.CDS.2367.
- trans-4-hydroxy-L-proline + Flavin adenine dinucleotide oxidized <=> L-1-Pyrroline-3-hydroxy-5-carboxylate + Flavin adenine dinucleotide reduced + proton in the cytosol. Proline dehydrogenase (trans-4-Hydroxy-L-proline) (EC 1.5.99.8), encoded by Bacillus_pseudomycoides_Rock1_4__.RAST.CDS.4382.
- Nicotinamide adenine dinucleotide + L-proline => 1-Pyrroline-5-carboxylate + 2 proton + Nicotinamide adenine dinucleotide - reduced in the cytosol. L-ProlineNAD+ 5-Oxidoreductase (EC 1.5.1.2, 1.5.99.8), encoded by Bacillus_pseudomycoides_Rock1_4__.RAST.CDS.3514 or Bacillus_pseudomycoides_Rock1_4__.RAST.CDS.3513 or Bacillus_pseudomycoides_Rock1_4__.RAST.CDS.218 or Bacillus_pseudomycoides_Rock1_4__.RAST.CDS.2156.
- Flavin adenine dinucleotide oxidized + L-proline => 1-Pyrroline-5-carboxylate + Flavin adenine dinucleotide reduced + proton in the cytosol. Proline Dehydrogenase (EC 1.5.-.-, 1.5.99.8), encoded by Bacillus_pseudomycoides_Rock1_4__.RAST.CDS.4382.
- 2-Oxoglutarate + Ornithine => L-Glutamate 5-semialdehyde + L-glutamate in the cytosol. ornithine transaminase (EC 2.6.1.13), encoded by Bacillus_pseudomycoides_Rock1_4__.RAST.CDS.1005.
- S-Adenosyl-L-methionine + proton => S-Adenosylmethioninamine + Carbon dioxide in the cytosol. Adenosylmethionine Decarboxylase (EC 4.1.1.50), encoded by Bacillus_pseudomycoides_Rock1_4__.RAST.CDS.5466 or Bacillus_pseudomycoides_Rock1_4__.RAST.CDS.4003.
- Allophanate + Water + 3 proton => 2 Carbon dioxide + 2 Ammonium in the cytosol. allophanate hydrolase (EC 3.5.1.54), encoded by Bacillus_pseudomycoides_Rock1_4__.RAST.CDS.2585 and Bacillus_pseudomycoides_Rock1_4__.RAST.CDS.2586.
- 4-Guanidinobutanamide + Water => 4-Guanidinobutanoate + Ammonium in the cytosol. amidase (EC 3.5.1.4), encoded by Bacillus_pseudomycoides_Rock1_4__.RAST.CDS.3330.
- Water + 2-Phenylacetamide => Ammonium + phenylacetate in the cytosol. amidase (EC 3.5.1.4), encoded by Bacillus_pseudomycoides_Rock1_4__.RAST.CDS.3330.
- Acetamide + Water => Acetate + Ammonium in the cytosol. amidase (EC 3.5.1.4), encoded by Bacillus_pseudomycoides_Rock1_4__.RAST.CDS.3330.
- Acrylamide + Water => acrylate + Ammonium in the cytosol. amidase (EC 3.5.1.4), encoded by Bacillus_pseudomycoides_Rock1_4__.RAST.CDS.3330.
- L-arginine + Water => L-citrulline + Ammonium in the cytosol. Arginine deiminase (EC 3.5.3.6), encoded by Bacillus_pseudomycoides_Rock1_4__.RAST.CDS.353.
- L-arginine + proton => agmatinium(2+) + Carbon dioxide in the cytosol. arginine decarboxylase (EC 4.1.1.19), encoded by Bacillus_pseudomycoides_Rock1_4__.RAST.CDS.3221.
- agmatinium(2+) + Water => Putrescine + Urea in the cytosol. agmatinase (EC 3.5.3.11), encoded by Bacillus_pseudomycoides_Rock1_4__.RAST.CDS.4789.
- 2-Oxoglutarate + Putrescine => 4-Aminobutanal + L-glutamate in the cytosol. Putrescine Transaminase (EC 2.6.1.29), encoded by Bacillus_pseudomycoides_Rock1_4__.RAST.CDS.1232.
- ATP + Carbon dioxide + Ammonium <=> ADP + Carbamoyl phosphate + 2 proton in the cytosol. Carbamate kinase (EC 2.7.2.2), encoded by Bacillus_pseudomycoides_Rock1_4__.RAST.CDS.356.
- 2-Oxoglutarate + erythro-4-hydroxy-L-glutamate(1-) => 4-hydroxy-2-oxoglutarate(2-) + L-glutamate in the cytosol. L-Erythro-4-Hydroxyglutamate:2-Oxoglutarate Aminotransferase (EC 2.6.1.1), encoded by Bacillus_pseudomycoides_Rock1_4__.RAST.CDS.2290 or Bacillus_pseudomycoides_Rock1_4__.RAST.CDS.1444 or Bacillus_pseudomycoides_Rock1_4__.RAST.CDS.3050 or Bacillus_pseudomycoides_Rock1_4__.RAST.CDS.1630 or Bacillus_pseudomycoides_Rock1_4__.RAST.CDS.2447 or Bacillus_pseudomycoides_Rock1_4__.RAST.CDS.1778.
- 5-Methylthioadenosine + Water => 5-Methylthio-D-ribose + Adenine in the cytosol. methylthioadenosine nucleosidase (EC 3.2.2.16), encoded by (Bacillus_pseudomycoides_Rock1_4__.RAST.CDS.2330 or Bacillus_pseudomycoides_Rock1_4__.RAST.CDS.2221 or Bacillus_pseudomycoides_Rock1_4__.RAST.CDS.2220 or Bacillus_pseudomycoides_Rock1_4__.RAST.CDS.6102 or Bacillus_pseudomycoides_Rock1_4__.RAST.CDS.3744) and (Bacillus_pseudomycoides_Rock1_4__.RAST.CDS.2221 or Bacillus_pseudomycoides_Rock1_4__.RAST.CDS.2220 or Bacillus_pseudomycoides_Rock1_4__.RAST.CDS.6102 or Bacillus_pseudomycoides_Rock1_4__.RAST.CDS.3744 or Bacillus_pseudomycoides_Rock1_4__.RAST.CDS.2330).
- 5-Methylthio-D-ribose + ATP => 5-Methylthio-5-deoxy-D-ribose 1-phosphate + ADP + proton in the cytosol. 5-methylthioribose kinase (EC 2.7.1.100), encoded by Bacillus_pseudomycoides_Rock1_4__.RAST.CDS.328 or Bacillus_pseudomycoides_Rock1_4__.RAST.CDS.3331.
- 5-Methylthio-5-deoxy-D-ribose 1-phosphate <=> 5-Methylthio-5-deoxy-D-ribulose 1-phosphate in the cytosol. 5-Methylthioribose-1-Phosphate Isomerase (EC 5.3.1.23), encoded by Bacillus_pseudomycoides_Rock1_4__.RAST.CDS.329 or Bacillus_pseudomycoides_Rock1_4__.RAST.CDS.3332.
- 5-Methylthio-5-deoxy-D-ribulose 1-phosphate => 2,3-diketo-5-methylthio-1-phosphopentane + Water in the cytosol. 5-Methylthio-5-Deoxy-D-Ribulose 1-Phosphate Dehydratase (EC 4.2.1.109), encoded by Bacillus_pseudomycoides_Rock1_4__.RAST.CDS.3326.
- L-arginine + proton + Nicotinamide adenine dinucleotide phosphate - reduced + O2 => Water + Nicotinamide adenine dinucleotide phosphate + N-(omega)-Hydroxyarginine in the cytosol. Nitric Oxide Synthase (Intermediate Forming) (EC 1.14.13.39), encoded by Bacillus_pseudomycoides_Rock1_4__.RAST.CDS.4809.
- Nicotinamide adenine dinucleotide phosphate - reduced + 2 N-(omega)-Hydroxyarginine + 2 O2 => 2 L-citrulline + 2 Water + proton + Nicotinamide adenine dinucleotide phosphate + 2 Nitric oxide in the cytosol. N-(omega)-Hydroxyarginine,NADPH:oxygen oxidoreductase (nitric-oxide-forming) (EC 1.14.13.165), encoded by Bacillus_pseudomycoides_Rock1_4__.RAST.CDS.4809.
- Acetyl-CoA + Spermidine => N(1)-acetylspermidinium(2+) + Coenzyme A + proton in the cytosol. Spermidine acetyltransferase (EC 2.3.1.57), encoded by Bacillus_pseudomycoides_Rock1_4__.RAST.CDS.4541.
- Acetyl-CoA + Spermidine => Coenzyme A + proton + N(8)-acetylspermidinium(2+) in the cytosol. Spermidine acetyltransferase (N8) (EC 2.3.1.57, 2.6.1.29), encoded by Bacillus_pseudomycoides_Rock1_4__.RAST.CDS.4541.

Subsystem: Arginine and proline metabolism